MapMan bin: Photosynthesis > photophosphorylation > cytochrome b6/f complex > assembly > assembly factor (DAC)
Species: Beta vulgaris
Database: MapMan bin assignment (PLAZA 5.0)
Identifier: 1.1.2.9.6
Parent bin: Photosynthesis > photophosphorylation > cytochrome b6/f complex > assembly

Genes assigned to this bin (1):
- EL10Ac8g19152
